Butanoate metabolism - Momordica charantia (bitter melon)
KEGG pathway mcha00650
Organism: Momordica charantia (bitter melon) (Eukaryotes > Plants > Eudicots > Cucumber family)
The steps and any description are KEGG's general ones. This genome's genes are matched to them by orthology.
Class: Metabolism > Carbohydrate metabolism

[GABA (gamma-Aminobutyrate) shunt (module M00027, complete in this genome)]
1. L-Glutamate => 4-Aminobutanoate. L-Glutamate <=> 4-Aminobutanoate + CO2 (R00261, EC 4.1.1.15). Catalysed by glutamate decarboxylase: 111008690, GAD (111011866), 111015551, 111015677.
2. 4-Aminobutanoate <=> Succinate semialdehyde. 4-Aminobutanoate + Pyruvate <=> Succinate semialdehyde + L-Alanine (R10178, EC 2.6.1.96). Catalysed by 4-aminobutyrate---pyruvate transaminase: 111008130, 111008301.
3. Succinate semialdehyde => Succinate. Succinate semialdehyde + NAD+ + H2O <=> Succinate + NADH + H+ (R00713, EC 1.2.1.24). Catalysed by succinate-semialdehyde dehydrogenase, mitochondrial: ALDH5F1 (111018025).

[Ketone body biosynthesis, acetyl-CoA => acetoacetate/3-hydroxybutyrate/acetone (module M00088, partly present)]
1. Acetyl-CoA <=> Acetoacetyl-CoA. 2 Acetyl-CoA <=> CoA + Acetoacetyl-CoA (R00238, EC 2.3.1.9). Catalysed by acetyl-CoA C-acetyltransferase: ACAT2 (111007928), AACT1 (111012629).
2. Acetoacetyl-CoA + Acetyl-CoA => (S)-3-Hydroxy-3-methylglutaryl-CoA. (S)-3-Hydroxy-3-methylglutaryl-CoA + CoA <=> Acetyl-CoA + H2O + Acetoacetyl-CoA (R01978, EC 2.3.3.10). Catalysed by hydroxymethylglutaryl-CoA synthase: HMGS (111020407).
3. (S)-3-Hydroxy-3-methylglutaryl-CoA => Acetoacetate + Acetyl-CoA. (S)-3-Hydroxy-3-methylglutaryl-CoA <=> Acetyl-CoA + Acetoacetate (R01360, EC 4.1.3.4). Catalysed by hydroxymethylglutaryl-CoA lyase: 111020633, 111021337.
4. Acetoacetate <=> (R)-3-Hydroxybutanoate. Reaction R01361. No gene is listed for this step.
5. From the product of step 3: Acetoacetate => Acetone. Reaction R01366. No gene is listed for this step.

[Further reactions]
- Pyruvate => (S)-2-Acetolactate. (S)-2-Acetolactate + CO2 <=> 2 Pyruvate (R00226, EC 2.2.1.6). Catalysed by acetolactate synthase I/II/III large subunit: CSR1 (111007182), 111013340; acetolactate synthase I/III small subunit: 111017604, 111018258.
- Butanoic acid => Butanoyl-CoA. ATP + Butanoic acid + CoA <=> AMP + Diphosphate + Butanoyl-CoA (R01176, EC 6.2.1.2). Catalysed by acetate/butyrate---CoA ligase: AAE7 (111009333).
- Crotonoyl-CoA <=> (S)-3-Hydroxybutanoyl-CoA. (S)-3-Hydroxybutanoyl-CoA <=> Crotonoyl-CoA + H2O (R03026, EC 4.2.1.17). Catalysed by enoyl-CoA hydratase: ECHIA (111009856).
- (S)-3-Hydroxybutanoyl-CoA <=> Acetoacetyl-CoA. (S)-3-Hydroxybutanoyl-CoA + NADP+ <=> Acetoacetyl-CoA + NADPH + H+ (R01976, EC 1.1.1.157). Catalysed by 3-hydroxybutyryl-CoA dehydrogenase: 111012899.
- 2-Oxoglutarate => 2-Hydroxyglutarate. 2-Hydroxyglutarate + FAD <=> 2-Oxoglutarate + FADH2 (R03534, EC 1.1.99.2). Catalysed by 2-hydroxyglutarate dehydrogenase: 111021786.
- 4-Hydroxybutanoic acid <=> Succinate semialdehyde. 4-Hydroxybutanoic acid + NADP+ <=> Succinate semialdehyde + H+ + NADPH (R09281, EC 1.1.1.-). Catalysed by glyoxylate/succinic semialdehyde reductase: 111020319, 111020371.

[Modules complete in this genome]
- GABA (gamma-Aminobutyrate) shunt (M00027)
